Pathway: RNA degradation - Monoraphidium neglectum
KEGG pathway mng03018
Organism: Monoraphidium neglectum (Eukaryotes > Plants > Green algae > Chlorophyceae)
The steps and any description are KEGG's general ones. This genome's genes are matched to them by orthology.
Class: Genetic Information Processing > Folding, sorting and degradation

## Interactions and regulation (reference wiring, genes placed by orthology)
  Key: -> activation, -| inhibition, => induced expression, =| repressed expression, --- binding, -+- dissociation, ..> indirect effect, -/- lost interaction, ... state change.
  MNEG_3117 [PABPC]/MNEG_9600 [PABPC] -> MNEG_10683 [PAN3] (binding/association)
  MNEG_3117 [PABPC]/MNEG_9600 [PABPC] -> MNEG_14795 [CNOT7_8]

## Genes
  MNEG_0257: Exosome complex exonuclease RRP40 [K03681]
  MNEG_6507: Exosome complex exonuclease RRP43 [K12586]
  MNEG_3159: hypothetical protein [K12587]
  MNEG_8994: Exosome complex exonuclease RRP42 [K12589]
  MNEG_7703: exosome complex component RRP41 [K11600]
  MNEG_10073: Exosome complex exonuclease RRP46 [K12590]
  MNEG_7111: exosome complex exonuclease RRP6 [K12591; EC 3.1.13.-]
  MNEG_14475: hypothetical protein [K12592]
  MNEG_12964: poly(a) polymerase [K03514; EC 2.7.7.19]
  MNEG_2028: poly(a) polymerase [K03514; EC 2.7.7.19]
  MNEG_4473: WD repeat-containing protein 61 [K12602]
  MNEG_5834: CCR4-NOT transcription complex subunit6 [K12603; EC 3.1.13.4]
  MNEG_11468: CCR4-NOT transcription complex subunit 1 [K12604]
  MNEG_5135: CCR4-NOT transcription complex subunit 1 [K12604]
  MNEG_6483: CCR4-NOT transcription complex subunit 2 [K12605]
  MNEG_3003: CCR4-NOT transcription complex subunit 3 [K12580]
  MNEG_14795: CCR4-NOT transcription complex subunit 7/8 [K12581]
  MNEG_1883: putative Cell differentiation protein RCD1 [K12606]
  MNEG_12967: hypothetical protein [K12608]
  MNEG_1428: CCR4-NOT complex subunit CAF16 [K12608]
  MNEG_0494: putative ATP-dependent RNA helicase DHX36 [K14442; EC 5.6.2.6]
  MNEG_3117: Polyadenylate-binding protein 2 [K13126]
  MNEG_9600: hypothetical protein [K13126]
  MNEG_10683: PAB-dependent poly(A)-specific ribonuclease subunit 3 [K12572]
  MNEG_10272: ATP-dependent RNA helicase DDX6/DHH1 [K12614; EC 5.6.2.7]
  MNEG_5930: ATP-dependent RNA helicase DDX6/DHH1 [K12614; EC 5.6.2.7]
  MNEG_7931: hypothetical protein [K12617]
  MNEG_11208: hypothetical protein [K12620]
  MNEG_9262: putative U6 snRNA-associated Sm-like protein LSm2 [K12621]
  MNEG_1305: hypothetical protein [K12624]
  MNEG_8955: U6 snRNA-associated Sm-like protein LSm7 [K12626]
  MNEG_10533: enolase [K01689; EC 4.2.1.11]
  MNEG_7542: enolase [K01689; EC 4.2.1.11]
  MNEG_11091: polyribonucleotidenucleotidyltransferase [K00962; EC 2.7.7.8]
  MNEG_16247: polyribonucleotidenucleotidyltransferase [K00962; EC 2.7.7.8]
  MNEG_1567: hypothetical protein [K00850; EC 2.7.1.11]
  MNEG_1568: hypothetical protein [K00850; EC 2.7.1.11]
  MNEG_1619: hypothetical protein [K00850; EC 2.7.1.11]
  MNEG_5364: hypothetical protein [K00850; EC 2.7.1.11]
  MNEG_6227: hypothetical protein [K00850; EC 2.7.1.11]
  MNEG_6451: RuBisCO large subunit-binding protein subunit beta [K04077; EC 5.6.1.7]
